Dimethylallyl diphosphate biosynthesis in Ramlibacter rhizophilus

Class: Isoprenoid biosynthesis. Proteins placed by automatic annotation (unreviewed entries).

Sub-pathway: dimethylallyl diphosphate from (2E)-4-hydroxy-3-methylbutenyl diphosphate
Step 1 of 1: 4-hydroxy-3-methylbut-2-enyl diphosphate reductase (EC 1.17.7.4). Genes: ispH (EZ242_11450, A0A4Z0BLS4)
  dimethylallyl diphosphate + 2 oxidized [2Fe-2S]-[ferredoxin] + H2O = (2E)-4-hydroxy-3-methylbut-2-enyl diphosphate + 2 reduced [2Fe-2S]-[ferredoxin] + 2 H(+) [RHEA:24825]
  isopentenyl diphosphate + 2 oxidized [2Fe-2S]-[ferredoxin] + H2O = (2E)-4-hydroxy-3-methylbut-2-enyl diphosphate + 2 reduced [2Fe-2S]-[ferredoxin] + 2 H(+) [RHEA:24488]
